Pathway: Methane metabolism - Pectobacterium versatile
KEGG pathway pvz00680
Organism: Pectobacterium versatile (Prokaryotes > Bacteria > Enterobacteria > Pectobacterium)
Derived from the reference map by orthology, which does not show that the pathway is active here.
Class: Metabolism > Energy metabolism

Methane is metabolized principally by methanotrophs and methanogens in the global carbon cycle. Methanotrophs consume methane as the only source of carbon, while methanogens produce methane as a metabolic byproduct. Methylotrophs, which are microorganisms that can obtain energy for growth by oxidizing one-carbon compounds, such as methanol and methane, are situated between methanotrophs and methanogens. Methanogens can obtain energy for growth by converting a limited number of substrates to methane under anaerobic conditions. Three types of methanogenic pathways are known: CO2 to methane, methanol to methane, and acetate to methane. Methanogens use 2-mercaptoethanesulfonate (CoM; coenzyme M) as the terminal methyl carrier in methanogenesis and have four enzymes for CoM biosynthesis. Coenzyme B-Coenzyme M heterodisulfide reductase (Hdr), requiring for the final reaction steps of methanogenic pathway, is divided into two types: cytoplasmic HdrABC in most methanogens and membrane-bound HdrED in Methanosarcina species. In methanotrophs and methyltrophs methane is oxidized to form formaldehyde, which is at the diverging point for further oxidation to CO2 for energy source and assimilation for biosynthesis. There are three pathways that convert formaldehyde to C2 or C3 compounds: serine pathway, ribulose monophosphate pathway, and xylulose monophosphate pathway. The first two pathways are found in prokaryotes and the third is found in yeast. As a special case of methylotrophs, various amines can be used as carbon sources in trimethylamine metabolism.

Serine biosynthesis, glycerate-3P => serine (module M00020, complete in this genome):
1. 3-Phospho-D-glycerate => 3-Phosphonooxypyruvate. 3-Phospho-D-glycerate + NAD+ <=> 3-Phosphonooxypyruvate + NADH + H+ (R01513, EC 1.1.1.95). Catalysed by D-3-phosphoglycerate dehydrogenase / 2-oxoglutarate reductase: OA04_29690, serA (OA04_39510).
2. 3-Phosphonooxypyruvate => O-Phospho-L-serine. O-Phospho-L-serine + 2-Oxoglutarate <=> 3-Phosphonooxypyruvate + L-Glutamate (R04173, EC 2.6.1.52). Catalysed by phosphoserine aminotransferase: serC (OA04_25430).
3. O-Phospho-L-serine => L-Serine. O-Phospho-L-serine + H2O <=> L-Serine + Orthophosphate (R00582, EC 3.1.3.3). Catalysed by phosphoserine phosphatase: serB (OA04_05470).

Formaldehyde assimilation, serine pathway (module M00346, partly present):
1. Glycine => L-Serine. 5,10-Methylenetetrahydrofolate + Glycine + H2O <=> Tetrahydrofolate + L-Serine (R00945, EC 2.1.2.1). Catalysed by glycine hydroxymethyltransferase: glyA_1 (OA04_33300), glyA_2 (OA04_41010).
2. L-Serine => Hydroxypyruvate. Reaction R00588. No gene is listed for this step.
3. Hydroxypyruvate => D-Glycerate. D-Glycerate + NAD+ <=> Hydroxypyruvate + NADH + H+ (R01388, EC 1.1.1.29). Catalysed by glycerate dehydrogenase: hprA (OA04_26180).
4. D-Glycerate => 2-Phospho-D-glycerate. Reaction R08572. No gene is listed for this step.
5. 2-Phospho-D-glycerate <=> Phosphoenolpyruvate. 2-Phospho-D-glycerate <=> Phosphoenolpyruvate + H2O (R00658, EC 4.2.1.11). Catalysed by enolase 1/2/3: eno (OA04_36540).
6. Phosphoenolpyruvate => Oxaloacetate. Orthophosphate + Oxaloacetate <=> H2O + Phosphoenolpyruvate + CO2 (R00345, EC 4.1.1.31). Catalysed by phosphoenolpyruvate carboxylase: ppc (OA04_02020).
7. Oxaloacetate => (S)-Malate. (S)-Malate + NAD+ <=> Oxaloacetate + NADH + H+ (R00342, EC 1.1.1.37). Catalysed by malate dehydrogenase: mdh (OA04_06480).
8. (S)-Malate => L-Malyl-CoA. Reaction R01256. No gene is listed for this step.
9. L-Malyl-CoA => Glyoxylate. Reaction R00473. No gene is listed for this step.
10. Glyoxylate => Glycine. Reaction R00588. No gene is listed for this step.

Formaldehyde assimilation, xylulose monophosphate pathway (module M00344, partly present):
1. Formaldehyde => Glycerone. Reaction R01440. No gene is listed for this step.
2. Glycerone => Glycerone phosphate. Reaction R01011. No gene is listed for this step.
3. Glycerone phosphate <=> D-Fructose 1,6-bisphosphate. D-Fructose 1,6-bisphosphate <=> Glycerone phosphate + D-Glyceraldehyde 3-phosphate (R01068, EC 4.1.2.13). Catalysed by fructose-bisphosphate aldolase, class II: fbaA (OA04_39580).
4. D-Fructose 1,6-bisphosphate => D-Fructose 6-phosphate. D-Fructose 1,6-bisphosphate + H2O <=> D-Fructose 6-phosphate + Orthophosphate (R00762, EC 3.1.3.11). Catalysed by fructose-1,6-bisphosphatase II: glpX (OA04_43570); fructose-1,6-bisphosphatase I: fbp (OA04_39730).

Further reactions:
  Acetate <=> Acetyl phosphate. ATP + Acetate <=> ADP + Acetyl phosphate (R00315, EC 2.7.2.1). Catalysed by acetate kinase: ackA (OA04_30300).
  Acetyl phosphate <=> Acetyl-CoA. Acetyl-CoA + Orthophosphate <=> CoA + Acetyl phosphate (R00230, EC 2.3.1.8). Catalysed by phosphate acetyltransferase: pta (OA04_30310).
  Acetate <=> Acetyl-CoA. ATP + Acetate + CoA <=> AMP + Diphosphate + Acetyl-CoA (R00235, EC 6.2.1.1). Catalysed by acetyl-CoA synthetase: acs (OA04_08000).
  (2R)-3-Sulfolactate => 3-Sulfopyruvate. (2R)-3-Sulfolactate + NAD+ <=> 3-Sulfopyruvate + NADH + H+ (R07136, EC 1.1.1.37). Catalysed by malate dehydrogenase: mdh.
  D-Fructose 6-phosphate => D-Fructose 1,6-bisphosphate. ATP + D-Fructose 6-phosphate <=> ADP + D-Fructose 1,6-bisphosphate (R00756, EC 2.7.1.11). Catalysed by 6-phosphofructokinase 1: OA04_23060, pfkA (OA04_43760).
  L-Serine => 5,10-Methylenetetrahydromethanopterin. L-Serine + 5,6,7,8-Tetrahydromethanopterin <=> 5,10-Methylenetetrahydromethanopterin + Glycine + H2O (R09099, EC 2.1.2.1). Catalysed by glycine hydroxymethyltransferase: glyA_1, glyA_2.
  2-Phospho-D-glycerate <=> 3-Phospho-D-glycerate (R01518, EC 5.4.2.11). Catalysed by 2,3-bisphosphoglycerate-dependent phosphoglycerate mutase: gpmA (OA04_14620); 2,3-bisphosphoglycerate-dependent phosphoglycerate mutase: gpmB (OA04_39430).
  CO2 => Formate. CO2 + Hydrogen <=> Formate (R12754, EC 1.17.98.5). Catalysed by formate dehydrogenase (hydrogenase) / hydrogen-dependent carbon dioxide reductase: fdhF (OA04_13050), fdhF_2 (OA04_28980).
  Pyruvate => Phosphoenolpyruvate. ATP + Pyruvate + H2O <=> AMP + Phosphoenolpyruvate + Orthophosphate (R00199, EC 2.7.9.2). Catalysed by pyruvate, water dikinase: ppsA (OA04_17920).
  S-(Hydroxymethyl)glutathione => S-Formylglutathione. S-(Hydroxymethyl)glutathione + NAD+ <=> S-Formylglutathione + NADH + H+ (R06983, EC 1.1.1.284). Catalysed by S-(hydroxymethyl)glutathione dehydrogenase / alcohol dehydrogenase: adhC (OA04_26110).
  S-Formylglutathione => Formate. S-Formylglutathione + H2O <=> Formate + Glutathione (R00527, EC 3.1.2.12). Catalysed by S-formylglutathione hydrolase: yeiG (OA04_26120).

Modules complete in this genome:
  Serine biosynthesis, glycerate-3P => serine (M00020)
